# Ubald1
Organism: Rattus norvegicus (translated from human by orthology)
Identifier: Q6AXN0
Protein name: UBA-like domain-containing protein 1

Regulation collected from pathway and interaction resources:
Binding partners, no direction known: A0A0G2JXD0 [HPRD, SPIKE; PMID 16169070, 17145710]; Med8 [HPRD, SPIKE; PMID 16169070, 17145710]; Rpl9 [HPRD, SPIKE; PMID 16169070, 17145710]